Tyrosine metabolism in Flavobacterium frigidarium
Subsystem of Flavobacterium_frigidarium_S26_bc22_testmultiplegenomes (TheMEMOLab/SalmonMicrobialGenomeAtlas_SMGA), a genome-scale metabolic model of Flavobacterium frigidarium. It holds 7 reactions and 11 genes.

- S-Adenosyl-L-methionine + NADPH + L-tyrosine ⇌ 5-Deoxyadenosine + H+ + Iminoglycine + L-methionine + NADP+ + p-Cresol in the cytosol. 2-iminoacetate synthase, encoded by Flavobacterium_frigidarium_S26_bc22__testmultiplegenomes.RAST.CDS.2095.
- 4-fumarylacetoacetate(2-) + H2O → Acetoacetate + Fumarate + H+ in the cytosol. Fumarylacetoacetase (EC 3.7.1.2), encoded by Flavobacterium_frigidarium_S26_bc22__testmultiplegenomes.RAST.CDS.388 or Flavobacterium_frigidarium_S26_bc22__testmultiplegenomes.RAST.CDS.2594.
- NAD+ + Prephenate → 3-(4-hydroxyphenyl)pyruvate + CO2 + NADH in the cytosol. prephenate dehydrogenase (EC 1.3.1.12), encoded by Flavobacterium_frigidarium_S26_bc22__testmultiplegenomes.RAST.CDS.1213 or Flavobacterium_frigidarium_S26_bc22__testmultiplegenomes.RAST.CDS.1204.
- 3-(4-hydroxyphenyl)pyruvate + O2 → CO2 + homogentisate in the cytosol. 4-Hydroxyphenylpyruvate:Oxygen Oxidoreductase (EC 1.13.11.27), encoded by Flavobacterium_frigidarium_S26_bc22__testmultiplegenomes.RAST.CDS.1840.
- homogentisate + O2 → 4-maleylacetoacetate + H+ in the cytosol. Homogentisate:Oxygen 1, 2-Oxidoreductase (Decyclizing) (EC 1.13.11.5), encoded by Flavobacterium_frigidarium_S26_bc22__testmultiplegenomes.RAST.CDS.1839.
- 2-Oxoglutarate + L-tyrosine ⇌ 3-(4-hydroxyphenyl)pyruvate + L-glutamate in the cytosol. Tyrosine Transaminase (EC 2.6.1.1, 2.6.1.5, 2.6.1.57), encoded by Flavobacterium_frigidarium_S26_bc22__testmultiplegenomes.RAST.CDS.1214 or Flavobacterium_frigidarium_S26_bc22__testmultiplegenomes.RAST.CDS.1214 or (Flavobacterium_frigidarium_S26_bc22__testmultiplegenomes.RAST.CDS.1214 or Flavobacterium_frigidarium_S26_bc22__testmultiplegenomes.RAST.CDS.2235 or Flavobacterium_frigidarium_S26_bc22__testmultiplegenomes.RAST.CDS.2428) or Flavobacterium_frigidarium_S26_bc22__testmultiplegenomes.RAST.CDS.37.
- NADP+ + Prephenate → 3-(4-hydroxyphenyl)pyruvate + CO2 + NADPH in the cytosol. PrephenateNADP+ oxidoreductase(decarboxylating) (EC 1.3.1.13), encoded by Flavobacterium_frigidarium_S26_bc22__testmultiplegenomes.RAST.CDS.1213.

Genes: Flavobacterium_frigidarium_S26_bc22__testmultiplegenomes.RAST.CDS.2095, Flavobacterium_frigidarium_S26_bc22__testmultiplegenomes.RAST.CDS.1840, Flavobacterium_frigidarium_S26_bc22__testmultiplegenomes.RAST.CDS.388, Flavobacterium_frigidarium_S26_bc22__testmultiplegenomes.RAST.CDS.2594, Flavobacterium_frigidarium_S26_bc22__testmultiplegenomes.RAST.CDS.1839, Flavobacterium_frigidarium_S26_bc22__testmultiplegenomes.RAST.CDS.1213, Flavobacterium_frigidarium_S26_bc22__testmultiplegenomes.RAST.CDS.1204, Flavobacterium_frigidarium_S26_bc22__testmultiplegenomes.RAST.CDS.1214, Flavobacterium_frigidarium_S26_bc22__testmultiplegenomes.RAST.CDS.2235, Flavobacterium_frigidarium_S26_bc22__testmultiplegenomes.RAST.CDS.2428, Flavobacterium_frigidarium_S26_bc22__testmultiplegenomes.RAST.CDS.37